Organism: Panicum hallii
Source: MapMan bin assignment (PLAZA 5.0)

Genes assigned to this bin (13):
Pahal.1G262100, Pahal.5G078800, Pahal.7G270900, Pahal.9G546200, Pahal.4G274600, Pahal.9G316200, Pahal.1G354501, Pahal.1G259000, Pahal.7G143400, Pahal.7G345300, Pahal.1G385900, Pahal.3G037000, Pahal.9G536600

MapMan bin: Protein homeostasis > ubiquitin-proteasome system > ubiquitin-fold protein conjugation > ubiquitin conjugation (ubiquitylation) > ubiquitin-ligase E3 activities > U-Box E3 ligase activities > group-III ligase
Identifier: 19.2.2.1.4.2.2
Parent bin: Protein homeostasis > ubiquitin-proteasome system > ubiquitin-fold protein conjugation > ubiquitin conjugation (ubiquitylation) > ubiquitin-ligase E3 activities > U-Box E3 ligase activities
